Organism: Crypturellus undulatus. Proteins placed by automatic annotation (unreviewed entries).

Member: tRNA(Phe) 7-[(3-amino-3-carboxypropyl)-4-demethylwyosine(37)-N(4)]-methyltransferase (EC 2.1.1.282). Genes: Tyw3 (CRYUND_R10991, A0A7K4M153)
  4-demethyl-7-[(3S)-3-amino-3-carboxypropyl]wyosine(37) in tRNA(Phe) + S-adenosyl-L-methionine = 7-[(3S)-3-amino-3-carboxypropyl]wyosine(37) in tRNA(Phe) + S-adenosyl-L-homocysteine + H(+) [RHEA:36635]
Member: tRNA(Phe) [7-(3-amino-3-carboxypropyl)wyosine(37)-O]-methyltransferase (EC 2.1.1.290); tRNA(Phe) {7-[3-amino-3-(methoxycarbonyl)propyl]wyosine(37)-N}-methoxycarbonyltransferase (EC 2.3.1.231). Genes: Lcmt2 (CRYUND_R11390, A0A7K4L958)
  7-[(3S)-3-amino-3-carboxypropyl]wyosine(37) in tRNA(Phe) + S-adenosyl-L-methionine = 7-[(3S)-(3-amino-3-methoxycarbonyl)propyl]wyosine(37) in tRNA(Phe) + S-adenosyl-L-homocysteine [RHEA:36903]
  7-[(3S)-(3-amino-3-methoxycarbonyl)propyl]wyosine(37) in tRNA(Phe) + S-adenosyl-L-methionine + CO2 = wybutosine(37) in tRNA(Phe) + S-adenosyl-L-homocysteine + 2 H(+) [RHEA:37119]

Pathway: wybutosine-tRNA(Phe) biosynthesis (trna modification) in Crypturellus undulatus.
